A KEGG organism pathway
Organism: Halobaculum magnesiiphilum (Prokaryotes > Archaea > Methanobacteriota > Halobaculum)
Projected from a reference pathway through KEGG orthologs, so not all of it need apply to this organism.

[Genes]
uvrA (K6T50_12070): excinuclease ABC subunit UvrA [K03701]
uvrB (K6T50_08695): excinuclease ABC subunit UvrB [K03702]
K6T50_09545: excinuclease ABC subunit C [K03703]
K6T50_11875: ATP-dependent helicase [K03657; EC 5.6.2.4]
ligA (K6T50_09780): NAD-dependent DNA ligase LigA [K01972; EC 6.5.1.2]
K6T50_02310: DEAD/DEAH box helicase [K10843; EC 5.6.2.4]
K6T50_05105: ATP-dependent DNA helicase [K10844; EC 5.6.2.3]
K6T50_10085: ATP-dependent DNA helicase [K10844; EC 5.6.2.3]
K6T50_13100: single-stranded DNA binding protein [K07466]
K6T50_08285: DNA polymerase sliding clamp [K04802]
K6T50_08470: DNA polymerase sliding clamp [K04802]
K6T50_12230: DNA polymerase sliding clamp [K04802]

Name of this pathway: Nucleotide excision repair - Halobaculum magnesiiphilum
KEGG pathway hmp03420
Class: Genetic Information Processing > Replication and repair
